Polypeptide chain elongation in Myroides guanonis

Class: Protein biosynthesis. Proteins placed by automatic annotation (unreviewed entries).

Other members. Genes: efp (SAMN04487893_11649, A0A1I3UAV4)
